Organism: Thellungiella parvula
Source: TparvulaCyc enzyme list, placed on PMN pathways by enzyme name (computationally predicted pathway/genome database)

Reactions in order:
1. UDP + a reduced thioredoxin => dUDP + an oxidized thioredoxin + H2O (EC 1.17.4.1)
   enzyme: ribonucleoside-diphosphate reductase, encoded by TP3G21230, TP4G00930, TP7G36500, TP2G16190
2. ATP + dUDP => ADP + dUTP (EC 2.7.4.6)
   no enzyme is linked to this step in the database
3. dUTP + H2O => H+ + dUMP + diphosphate (EC 3.6.1.23, 3.6.1.9)
   enzyme: dUTP diphosphatase, encoded by TP5G14800
4. a 5,10-methylenetetrahydrofolate + dUMP => dTMP + a 7,8-dihydrofolate (EC 2.1.1.45)
   enzyme: thymidylate synthase, encoded by TP3G29600, TP4G00710, TP7G32360
5. ATP + dTMP => ADP + dTDP (EC 2.7.4.12, 2.7.4.13, 2.7.4.9)
   enzyme: dTMP kinase, encoded by TP6G21120, TP1G35010
6. ATP + dTDP => ADP + dTTP (EC 2.7.4.6)
   no enzyme is linked to this step in the database
7. H2O + CTP => H+ + phosphate + CDP (EC 3.6.1.15)
   no enzyme is linked to this step in the database
8. CDP + a reduced thioredoxin => dCDP + an oxidized thioredoxin + H2O (EC 1.17.4.1)
   enzyme: ribonucleoside-diphosphate reductase, encoded by TP3G21230, TP4G00930, TP7G36500, TP2G16190
9. ATP + dCDP => ADP + dCTP (EC 2.7.4.6)
   no enzyme is linked to this step in the database

Genes (10): TP3G21230, TP4G00930, TP7G36500, TP2G16190, TP5G14800, TP3G29600, TP4G00710, TP7G32360, TP6G21120, TP1G35010

This is the pathway pyrimidine deoxyribonucleotides de novo biosynthesis I

Identifier: PWY-7184
Pathway class: Metabolic Clusters; Pyrimidine Deoxyribonucleotide De Novo Biosynthesis
Part of: superpathway of pyrimidine deoxyribonucleotides de novo biosynthesis; superpathway of pyrimidine deoxyribonucleotides de novo biosynthesis (E. coli)
Evidence in the reference record: experimental

Summary (from the reference record of this pathway):
General Background Pyrimidine and purine nucleoside triphosphates are the activated precursors of DNA and RNA. The pyrimidine deoxyribonucleoside triphosphates dCTP and dTTP are incorporated into DNA while the ribonucleoside triphosphates CTP and UTP are incorporated into RNA. In addition, their diphosphates form activated derivatives of other molecules, such as UDP-α-D-glucose, CMP-3-deoxy-β-D-manno-octulosonate and dTDP-α-D-fucopyranose, for use in biosynthesis of polysaccharides, glycoproteins and phospholipids [PMID 9576794, 12369616, 16024685, 16669783]. In addition to de novo biosynthesis, salvage pathways reutilize exogenous free bases and nucleosides and some of the resulting pyrimidine nucleotides can enter the de novo biosynthesis pathways (see pyrimidine ribonucleosides salvage I, pyrimidine nucleobases salvage I and pyrimidine deoxyribonucleosides salvage). The de novo biosynthetic pathways consume relatively large amounts of high energy phosphate and reducing power, and thus organisms prefer to use salvage pathways when possible. However, the de novo biosynthetic pathways are necessary when exogenous precursors are limiting. In order to conserve resources, the de novo pathways are regulated both by allosteric enzymes and at the gene expression level. These essential, evolutionarily conserved biosynthetic and salvage pathways are found in both prokaryotes and eukaryotes. About This Pathway The pathway shown here illustrates the most common route in which pyrimidine ribonucleotides (CDP and UDP) are converted to their corresponding deoxyribonucleotides, and the DNA-specific thymine deoxyribonucleoside triphosphate dTTP is formed. It is found in archaea, bacteria, fungi, plants and animals. Deoxyribonucleotides are synthesized by reduction of ribonucleotides at the C2' position, which in this pathway is catalyzed by the rate-limiting enzyme EC 1.17.4.1, ribonucleoside-diphosphate reductase. Since this enzyme, which plays a central role in DNA replication and repair, can only perform the reduction of nucleoside-diphosphates, the conversion of the product of de novo biosynthesis, UMP, to a deoxyuridine form requires phosphorylation to UDP followed by reduction to dUDP. Likewise, reduction of the first cytidine-nucleotide that is formed de novo, CTP, to a deoxycytidine form requires dephosphorylation to CDP followed by reduction to dCDP. Formation of the DNA-specific end product dTTP requires reductive methylation of dUMP to dTMP by 5,10-methylenetetrahydropteroyl mono-L-glutamate catalyzed by thymidylate synthase, EC 2.1.1.45 (some organisms have an alternative enzyme, as described in pyrimidine deoxyribonucleotides de novo biosynthesis III). The enzyme only accepts the mono-phosphorylated form dUMP. Thus, the first deoxyuridine nucleotide that is formed, dUDP, needs to be converted to the monophosphate form before it can be reduced/methylated. This is achieved in two steps - phosphorylation to dUTP, followed by the removal of a diphosphate group, resulting in dUMP. Once dTMP is formed, two phosphorylations follow to form dTTP. The first step is catalyzed by the highly specific thymidylate kinase, while the second step is catalyzed by the broad substrate range enzyme nucleoside diphosphate kinase. In organisms that contain the enzyme dCTP deaminase (EC 3.5.4.13"), a second route forms dUMP from dCDP (see pyrimidine deoxyribonucleotides de novo biosynthesis II).
